Prostaglandin biosynthesis in Glycine max

Class: Lipid metabolism. Proteins placed by automatic annotation (unreviewed entries).

Member: prostaglandin-E synthase (EC 5.3.99.3). Genes: C6T7H9, LOC100775694 (I1KJ50), LOC100811576 (I1L462)
  prostaglandin H2 = prostaglandin E2 [RHEA:12893]
  prostaglandin H2 = (12S)-hydroxy-(5Z,8E,10E)-heptadecatrienoate + malonaldehyde [RHEA:48644]
Other members. Genes: LOC100804696 (A0A2K7KV95)
